Pyridoxal 5'-phosphate salvage pathway

Organism: Cynara cardunculus var. scolymus
Source: Plant Reactome R-CCD-1119534; GO: pyridoxal 5'-phosphate salvage (GO:0009443)

Inferred computationally, by protein orthology, from the curated rice pathway; names of forms and residue numbers follow that pathway's proteins.

Parent pathway: Cofactor biosyntheses

Steps, following the curated links (steps without a link are placed after those that make their inputs):

1. ATP+pyridoxamine->ADP+pyridoxamine 5'-phosphate
Inputs: ATP + PXA
Outputs: PXAP + ADP
Compartment: cytosol
Catalyst: Ccrd_005582, pyridoxal kinase activity (EC 2.7.1.35)
Where:
  PXA = pyridoxamine
  PXAP = pyridoxamine 5'-phosphate
Next: step 2

2. Pyridoxamine-phosphate oxidase
Inputs: PXAP + H2O + O2
Outputs: H2O2 + NH3 + PXLP
Compartment: cytosol
Catalyst: pyridoxal 5'-phosphate synthase, pyridoxamine phosphate oxidase activity (EC 1.4.3.5)
Where:
  PXLP = pyridoxal 5'-phosphate(2-)
  pyridoxal 5'-phosphate synthase = any of Homologues of pyridoxamine 5'-phosphate oxidase family protein (LOC_OS02G05500.1), Ccrd_025436
  Homologues of pyridoxamine 5'-phosphate oxidase family protein (LOC_OS02G05500.1) = any of Ccrd_005055, Ccrd_023892, Ccrd_024547

3. pyridoxal 5'-phosphate synthase
Inputs: PDXP + O2
Outputs: H2O2 + PXLP
Compartment: cytosol
Catalyst: pyridoxal 5'-phosphate synthase, pyridoxamine phosphate oxidase activity (EC 1.4.3.5)
Where:
  PDXP = pyridoxine 5'-phosphate

4. Pyridoxal kinase
Inputs: ATP + PXL
Outputs: ADP + PXLP
Compartment: cytosol
Catalyst: Ccrd_005582, pyridoxal kinase activity (EC 2.7.1.35)
Where:
  PXL = pyridoxal

Genes (5): Ccrd_005055, Ccrd_005582, Ccrd_023892, Ccrd_024547, Ccrd_025436